Organism: Cedecea neteri SSMD04, genome GCF_000757825.1 (Gammaproteobacteria); 9 of 13 orthologous groups of one pathway present.

- PanB, Ketopantoate hydroxymethyltransferase (COG0413; EC 2.1.2.11): JT31_RS08360 (WP_038475479.1, 264 aa)
  (6R)-5,10-methylene-5,6,7,8-tetrahydrofolate + 3-methyl-2-oxobutanoate + H2O = 2-dehydropantoate + (6S)-5,6,7,8-tetrahydrofolate
- PanE, Ketopantoate reductase (COG1893; EC 1.1.1.169): JT31_RS07310 (WP_038482906.1, 305 aa)
  (R)-pantoate + NADP(+) = 2-dehydropantoate + NADPH + H(+)
- PanD, Aspartate 1-decarboxylase (COG0853; EC 4.1.1.11): JT31_RS08370 (WP_008461846.1, 126 aa)
  L-aspartate + H(+) = beta-alanine + CO2
- GadA, Aspartate 1-decarboxylase (COG0076; EC 4.1.1.11): JT31_RS10690 (WP_038476648.1, 490 aa)
  L-aspartate + H(+) = beta-alanine + CO2
- PanC, Pantothenate synthetase (pantoate--beta-alanine ligase, AMP-forming) (COG0414; EC 6.3.2.1): JT31_RS08365 (WP_038475481.1, 284 aa)
  (R)-pantoate + beta-alanine + ATP = (R)-pantothenate + AMP + diphosphate + H(+)
- CoaA, Pantothenate kinase (COG1072; EC 2.7.1.33): JT31_RS11100 (WP_038483028.1, 317 aa)
  (R)-pantothenate + ATP = (R)-4'-phosphopantothenate + ADP + H(+)
- CoaBC, Phosphopantothenoylcysteine synthetase (COG0452; EC 4.1.1.36;EC 6.3.2.5): JT31_RS11955 (WP_144244099.1, 403 aa)
  N-[(R)-4-phosphopantothenoyl]-L-cysteine + H(+) = (R)-4'-phosphopantetheine + CO2; (R)-4'-phosphopantothenate + L-cysteine + CTP = N-[(R)-4-phosphopantothenoyl]-L-cysteine + CMP + diphosphate + H(+)
- CoaD, Phosphopantetheine adenylyltransferase (COG0669; EC 2.7.7.3): JT31_RS11930 (WP_038477164.1, 159 aa)
  (R)-4'-phosphopantetheine + ATP + H(+) = 3'-dephospho-CoA + diphosphate
- CoaE, Dephospho-CoA kinase (COG0237; EC 2.7.1.24): JT31_RS08500 (WP_038475549.1, 206 aa)
  3'-dephospho-CoA + ATP = ADP + CoA + H(+)
Not found in this genome: aPPS (COG1701), PanK (COG5146), PoK (COG1829), CAB4 (COG1019)

Pathway or system: Pantothenate/CoA biosynthesis.
